PRNP: predicted functional interactions
Reactome functional interaction network. Organism: Homo sapiens.

PRNP has a predicted functional interaction (classifier score) with APP (0.95), ATP1A3 (0.91), CLU (0.92), ERBB2 (0.90), GRM5 (0.91), HSP90B1 (0.89), MAPT (0.93), MME (0.89), PPP1R14A (0.91), SHANK3 (0.91), TRAF6 (0.91).